EMBL GEMs Stappia indica SBBC 49: Transport
Organism: Stappia indica SBBC 49
66 reactions and 86 genes.
The model file names no subsystems; reactions are grouped by the subsystem or pathway that their identifiers have in BiGG, VMH, KEGG or MetaCyc, so a group may be only a fragment of its pathway.

- H+ [extracellular space] + 2-Phosphoglycolate [extracellular space] <-> 2-Phosphoglycolate [cytosol] + H+ [cytosol]. 2 Phosphoglycolate transport inout via proton symport, no gene assigned.
- 3'-AMP [extracellular space] + H+ [extracellular space] <-> H+ [cytosol] + 3'-AMP [cytosol]. 3  AMP transport inout via proton symport, no gene assigned.
- 3'-cmp [extracellular space] + H+ [extracellular space] <-> H+ [cytosol] + 3'-cmp [cytosol]. 3  CMP transport in via proton symport, no gene assigned.
- 3'-GMP [extracellular space] + H+ [extracellular space] <-> H+ [cytosol] + 3'-GMP [cytosol]. Guanosine 3  phsophate transport inout via proton symport, no gene assigned.
- 3'-UMP [extracellular space] + H+ [extracellular space] <-> H+ [cytosol] + 3'-UMP [cytosol]. 3  UMP transport in via proton symport, no gene assigned.
- 4-Hydroxy-L-threonine [extracellular space] <-> 4-Hydroxy-L-threonine [periplasm]. 4-hydroxy-L-threonine transport, encoded by WP_067222703.1.
- L Arabinitol [extracellular space] <-> L Arabinitol [cytosol]. L arabinitol transport via passive diffusion, no gene assigned.
- ATP [cytosol] + H2O [cytosol] + R Acetoin [extracellular space] -> ADP [cytosol] + H+ [cytosol] + Phosphate [cytosol] + R Acetoin [cytosol]. Acetoin transport via ABC system, no gene assigned.
- ATP [cytosol] + H2O [cytosol] + L-Alanine [extracellular space] -> ADP [cytosol] + L-Alanine [cytosol] + H+ [cytosol] + Phosphate [cytosol]. L-alanine transport via ABC system, encoded by (WP_067216826.1 and WP_067216829.1 and WP_067216832.1 and WP_067221790.1 and WP_067222362.1) or (WP_067217508.1 and WP_067218561.1 and WP_067222362.1 and WP_083206087.1 and WP_083206299.1).
- ATP [cytosol] + Calcium [cytosol] + H2O [cytosol] -> ADP [cytosol] + H+ [cytosol] + Phosphate [cytosol] + Calcium [extracellular space]. Calcium efflux  via ABC system (EC 3.6.3, 3.6.3.8), encoded by WP_067215027.1.
- ATP [cytosol] + Cadmium [cytosol] + H2O [cytosol] -> ADP [cytosol] + H+ [cytosol] + Phosphate [cytosol] + Cadmium [extracellular space]. Cadmium transport out via ABC system (EC 3.6.3.46), encoded by WP_067224837.1.
- Cadmium [cytosol] + H+ [extracellular space] + Potassium [extracellular space] -> H+ [cytosol] + Potassium [cytosol] + Cadmium [extracellular space]. Cadminum transport out via antiport, encoded by WP_067221064.1.
- ATP [cytosol] + H2O [cytosol] + Choline sulfate [extracellular space] -> ADP [cytosol] + H+ [cytosol] + Phosphate [cytosol] + Choline sulfate [cytosol]. Choline sulfate transport in via ABC system, no gene assigned.
- Citrate [extracellular space] + H+ [extracellular space] + Nickel [extracellular space] -> Citrate [cytosol] + H+ [cytosol] + Nickel [cytosol]. Citrate transport in via Ni complex, no gene assigned.
- H+ [extracellular space] + Chromate [cytosol] -> H+ [cytosol] + Chromate [extracellular space]. Chromate transport out via proton antiport, encoded by WP_067215655.1.
- ATP [cytosol] + Cu2+ [cytosol] + H2O [cytosol] -> ADP [cytosol] + H+ [cytosol] + Phosphate [cytosol] + Cu2+ [extracellular space]. Copper export via ATPase (EC 3.6.3.4), encoded by WP_067219864.1.
- H+ [extracellular space] + Diacetyl [cytosol] -> H+ [cytosol] + Diacetyl [extracellular space]. Diacetyl transport out via proton antiport, no gene assigned.
- D-Alanine [extracellular space] + H+ [extracellular space] <-> D-Alanine [cytosol] + H+ [cytosol]. D-alanine transport via proton symport, encoded by WP_067222935.1.
- 1-deoxy-D-xylulose [extracellular space] <-> 1-deoxy-D-xylulose [periplasm]. 1-deoxy-d-xyluose transport, encoded by WP_067222703.1.
- ATP [cytosol] + H2O [cytosol] + Fe2+ [extracellular space] -> ADP [cytosol] + Fe2+ [cytosol] + H+ [cytosol] + Phosphate [cytosol]. Iron (II) transport via ABC system, encoded by WP_067223599.1.
- ATP [cytosol] + H2O [cytosol] + Fe3+ [extracellular space] -> ADP [cytosol] + Fe3+ [cytosol] + H+ [cytosol] + Phosphate [cytosol]. Iron (III) transport via ABC system (EC 3.6.3.30), encoded by (WP_067221244.1 and WP_067222160.1 and WP_067222161.1) or (WP_067221244.1 and WP_067222161.1 and WP_067222548.1) or (WP_067221244.1 and WP_067222161.1 and WP_083206400.1) or (WP_067221244.1 and WP_067222161.1 and WP_083206401.1) or (WP_067222158.1 and WP_067222160.1 and WP_067222161.1) or (WP_067222158.1 and WP_067222161.1 and WP_067222548.1) or (WP_067222158.1 and WP_067222161.1 and WP_083206400.1) or (WP_067222158.1 and WP_067222161.1 and WP_083206401.1).
- H+ [extracellular space] + Folate [extracellular space] <-> H+ [cytosol] + Folate [cytosol]. Folate transport via proton simport, no gene assigned.
- Phosphoenolpyruvate [cytosol] + D-Fructose [extracellular space] -> D-Fructose 1-phosphate [cytosol] + Pyruvate [cytosol]. D-fructose transport via PEP:Pyr PTS, encoded by WP_067223557.1 or (WP_067223459.1 and WP_067223557.1 and WP_067224081.1).
- D-Galactonate [extracellular space] + H+ [extracellular space] <-> D-Galactonate [cytosol] + H+ [cytosol]. D-galactonate transport via proton symport, reversible, no gene assigned.
- H+ [extracellular space] + D Galactarate [extracellular space] -> H+ [cytosol] + D Galactarate [cytosol]. Galactarate transport in via proton symport, no gene assigned.
- ATP [cytosol] + H2O [cytosol] + D-Glucose [extracellular space] -> ADP [cytosol] + D-Glucose [cytosol] + H+ [cytosol] + Phosphate [cytosol]. D-glucose transport via ABC system (EC 3.6.3.17), encoded by WP_067221332.1 and WP_067222461.1 and WP_067222971.1.
- ATP [cytosol] + H2O [cytosol] + L-Glutamate [extracellular space] -> ADP [cytosol] + L-Glutamate [cytosol] + H+ [cytosol] + Phosphate [cytosol]. L-glutamate transport via ABC system (EC 3.6.3.21), encoded by WP_067222989.1 and WP_067222992.1.
- ATP [cytosol] + H2O [cytosol] + Glycine [periplasm] -> ADP [cytosol] + Glycine [cytosol] + H+ [cytosol] + Phosphate [cytosol]. Glycine transport via ABC system, encoded by WP_067215613.1 and WP_067215616.1 and WP_067215618.1 and WP_067215621.1.
- ATP [cytosol] + H2O [cytosol] + Glycine betaine [extracellular space] -> ADP [cytosol] + Glycine betaine [cytosol] + H+ [cytosol] + Phosphate [cytosol]. Glycine betaine transport via ABC system, encoded by WP_067219018.1 and WP_067219936.1 and WP_067219938.1.
- Glycine betaine [extracellular space] + H+ [extracellular space] <-> Glycine betaine [cytosol] + H+ [cytosol]. Glycine betaine transport via proton symport, reversible, encoded by WP_067222456.1.
- ATP [cytosol] + H2O [cytosol] + Glycerol 3-phosphate [extracellular space] -> ADP [cytosol] + Glycerol 3-phosphate [cytosol] + H+ [cytosol] + Phosphate [cytosol]. Sn-Glycerol 3-phosphate transport via ABC system (EC 3.6.3.20), encoded by (WP_067217898.1 and WP_083202555.1 and WP_088946043.1) or (WP_067215509.1 and WP_067215512.1 and WP_067218063.1 and WP_083206098.1).
- H+ [periplasm] + Hexadecanoate (n-C16:0) [periplasm] -> H+ [cytosol] + Hexadecanoate (n-C16:0) [cytosol]. Hexadecanoate transport via proton symport, encoded by WP_067224447.1.
- Hg2+ [extracellular space] <-> Hg2+ [cytosol]. Mercury transport, no gene assigned.
- Indole 3 acetaldehyde [cytosol] <-> Indole 3 acetaldehyde [extracellular space]. Indoleacetaldehyde transport  extracellular, no gene assigned.
- ATP [cytosol] + H2O [cytosol] + L-Isoleucine [extracellular space] -> ADP [cytosol] + H+ [cytosol] + L-Isoleucine [cytosol] + Phosphate [cytosol]. L-isoleucine transport via ABC system, encoded by (WP_067216826.1 and WP_067216829.1 and WP_067216832.1 and WP_067221790.1 and WP_067222362.1) or (WP_067217508.1 and WP_067218561.1 and WP_067222362.1 and WP_083206087.1 and WP_083206299.1).
- Potassium [extracellular space] -> Potassium [cytosol]. Potassium transport via uniport (facilitated diffusion), encoded by WP_067218243.1.
- ATP [cytosol] + H2O [cytosol] + L-Leucine [extracellular space] -> ADP [cytosol] + H+ [cytosol] + L-Leucine [cytosol] + Phosphate [cytosol]. L-leucine transport via ABC system, encoded by (WP_067216237.1 and WP_067216826.1 and WP_067216829.1 and WP_067216832.1 and WP_067222362.1) or (WP_067216826.1 and WP_067216829.1 and WP_067216832.1 and WP_067221790.1 and WP_067222362.1) or (WP_067217508.1 and WP_067218561.1 and WP_067222362.1 and WP_083206087.1 and WP_083206299.1).
- L-Lysine [cytosol] + H+ [extracellular space] -> H+ [cytosol] + L-Lysine [extracellular space]. L lysine transport out via proton antiport reversible, encoded by WP_067223377.1.
- H+ [extracellular space] + D-Malate [extracellular space] -> H+ [cytosol] + D-Malate [cytosol]. D malate transport in via proton symport, no gene assigned.
- ATP [cytosol] + H2O [cytosol] + Maltose [extracellular space] -> ADP [cytosol] + H+ [cytosol] + Maltose [cytosol] + Phosphate [cytosol]. Maltose transport via ABC system (EC 3.6.3.19), encoded by WP_067221332.1 and WP_067222461.1 and WP_067222971.1.
- ATP [cytosol] + H2O [cytosol] + Maltoheptaose [extracellular space] -> ADP [cytosol] + H+ [cytosol] + Maltoheptaose [cytosol] + Phosphate [cytosol]. MALTHPabc, encoded by WP_067221332.1 and WP_067222461.1 and WP_067222971.1.
- H+ [extracellular space] + D-Mannose 1-phosphate [extracellular space] <-> H+ [cytosol] + D-Mannose 1-phosphate [cytosol]. MAN1P transport inout via proton symport, no gene assigned.
- ATP [cytosol] + H2O [cytosol] + Mannotriose (beta-1,4) [extracellular space] -> ADP [cytosol] + H+ [cytosol] + Phosphate [cytosol] + Mannotriose (beta-1,4) [cytosol]. Mannotriose transport via ABC transporter, no gene assigned.
- Magnesium [extracellular space] -> Magnesium [cytosol]. Magnesium transport in/out via permease (no H+), encoded by WP_067216446.1.
- ATP [cytosol] + H2O [cytosol] + Mn2+ [extracellular space] -> ADP [cytosol] + H+ [cytosol] + Mn2+ [cytosol] + Phosphate [cytosol]. Manganese transport via ABC system (EC 3.6.3.35), encoded by WP_083206242.1 or (WP_067217881.1 and WP_067217883.1 and WP_067217886.1 and WP_083206082.1).
- H+ [periplasm] + Ammonium [periplasm] -> H+ [cytosol] + Ammonium [cytosol]. Ammonia ireversible transport (periplasm), encoded by WP_067224440.1.
- H+ [periplasm] + Undecaprenyl diphosphate galactose-rhamnose-mannose-abequose-acetyl [cytosol] -> H+ [cytosol] + Undecaprenyl diphosphate galactose-rhamnose-mannose-abequose-acetyl [periplasm]. O-antigen unit (O5) translocase, no gene assigned.
- Undecaprenyl diphosphate galactose-rhamnose-mannose-abequose-acetyl [periplasm] -> Undecaprenyl diphosphate galactose-rhamnose-mannose-abequose-acetyl [extracellular space]. O-antigen unit (O5) translocase, no gene assigned.
- Phthiocerol dimycocerosate A (Mtb) [cytosol] -> Phthiocerol dimycocerosate A (Mtb) [extracellular space]. Pdima translocase, no gene assigned.
- ATP [cytosol] + H2O [cytosol] + Phosphate [extracellular space] -> ADP [cytosol] + H+ [cytosol] + 2 Phosphate [cytosol]. Phosphate transport via ABC system (EC 3.6.3.27), encoded by WP_067220929.1 or (WP_067220920.1 and WP_067220924.1 and WP_067220927.1 and WP_067220929.1).
- 3 Sodium [extracellular space] + Phosphate [extracellular space] -> 3 Sodium [cytosol] + Phosphate [cytosol]. Phosphate transport in/out via three Na+ symporter, encoded by WP_067219724.1.
- ATP [cytosol] + H2O [cytosol] + L-Proline [extracellular space] -> ADP [cytosol] + H+ [cytosol] + Phosphate [cytosol] + L-Proline [cytosol]. L-proline transport via ABC system, encoded by WP_067219018.1 and WP_067219936.1 and WP_067219938.1.
- ATP [cytosol] + H2O [cytosol] + Putrescine [extracellular space] -> ADP [cytosol] + H+ [cytosol] + Phosphate [cytosol] + Putrescine [cytosol]. Putrescine transport via ABC system (EC 3.6.3.31), encoded by (WP_067220401.1 and WP_067220403.1 and WP_067220405.1 and WP_067220407.1) or (WP_067220902.1 and WP_067220905.1 and WP_067223046.1 and WP_067224417.1).
- ATP [cytosol] + H2O [cytosol] + D-Ribose [extracellular space] -> ADP [cytosol] + H+ [cytosol] + Phosphate [cytosol] + D-Ribose [cytosol]. D-ribose transport via ABC system (EC 3.6.3.17), encoded by WP_067221332.1 and WP_067222461.1 and WP_067222971.1.
- H+ [extracellular space] + Sulfate [extracellular space] -> H+ [cytosol] + Sulfate [cytosol]. Sulfate transport in via proton symport, encoded by WP_067215979.1 or WP_067223175.1 or WP_067224652.1 or WP_083206425.1.
- ATP [cytosol] + H2O [cytosol] + Spermidine [extracellular space] -> ADP [cytosol] + H+ [cytosol] + Phosphate [cytosol] + Spermidine [cytosol]. Spermidine transport via ABC system (EC 3.6.3.31), encoded by WP_067220902.1 and WP_067220905.1 and WP_067223046.1 and WP_067224417.1.
- Sulfur [extracellular space] <-> Sulfur [cytosol]. Sulfur diffusion, spontaneous (no gene).
- ATP [cytosol] + H2O [cytosol] + Sulfate [extracellular space] -> ADP [cytosol] + H+ [cytosol] + Phosphate [cytosol] + Sulfate [cytosol]. Sulfate transport via ABC system (EC 3.6.3.25), encoded by WP_067224652.1.
- Succinate [cytosol] + L-tartrate [extracellular space] <-> L-tartrate [cytosol] + Succinate [extracellular space]. Tartrate/succinate antiporter, no gene assigned.
- ATP [cytosol] + H2O [cytosol] + Taurine [extracellular space] -> ADP [cytosol] + H+ [cytosol] + Phosphate [cytosol] + Taurine [cytosol]. Taurine transport via ABC system (EC 3.6.3.36), encoded by WP_067222227.1 and WP_067224717.1 and WP_083206076.1.
- ATP [cytosol] + H2O [cytosol] + Trehalose [extracellular space] -> ADP [cytosol] + H+ [cytosol] + Phosphate [cytosol] + Trehalose [cytosol]. Trehalose  transport via ABC system, encoded by WP_067221332.1 and WP_067222461.1 and WP_067222971.1.
- ATP [cytosol] + H2O [cytosol] + Thiosulfate [extracellular space] -> ADP [cytosol] + H+ [cytosol] + Phosphate [cytosol] + Thiosulfate [cytosol]. Thiosulfate transport via ABC system (EC 3.6.3.25), encoded by WP_067224652.1.
- ATP [cytosol] + H2O [cytosol] + L-Valine [extracellular space] -> ADP [cytosol] + H+ [cytosol] + Phosphate [cytosol] + L-Valine [cytosol]. L-valine transport via ABC system, encoded by (WP_067216826.1 and WP_067216829.1 and WP_067216832.1 and WP_067221790.1 and WP_067222362.1) or (WP_067217508.1 and WP_067218561.1 and WP_067222362.1 and WP_083206087.1 and WP_083206299.1).
- ATP [cytosol] + H2O [cytosol] + D-Xylose [extracellular space] -> ADP [cytosol] + H+ [cytosol] + Phosphate [cytosol] + D-Xylose [cytosol]. D-xylose transport via ABC system, encoded by (WP_067218437.1 and WP_067218439.1 and WP_067224603.1) or (WP_067221332.1 and WP_067222461.1 and WP_067222971.1) or (WP_067218415.1 and WP_067221992.1 and WP_067221993.1 and WP_067221995.1 and WP_067223913.1).
- Zinc [cytosol] + H+ [extracellular space] + Potassium [extracellular space] -> H+ [cytosol] + Potassium [cytosol] + Zinc [extracellular space]. Zinc transport out via antiport, encoded by WP_067221064.1.
- ATP [cytosol] + H2O [cytosol] + Zinc [extracellular space] -> ADP [cytosol] + H+ [cytosol] + Phosphate [cytosol] + Zinc [cytosol]. Zinc transport via ABC system (EC 3.6.3.5), encoded by WP_083206242.1.

Genes: WP_067222703.1, WP_067216826.1, WP_067216829.1, WP_067216832.1, WP_067221790.1, WP_067222362.1, WP_067217508.1, WP_067218561.1, WP_083206087.1, WP_083206299.1, WP_067215027.1, WP_067224837.1, WP_067221064.1, WP_067215655.1, WP_067219864.1, WP_067222935.1, WP_067223599.1, WP_067221244.1, WP_067222160.1, WP_067222161.1, WP_067222548.1, WP_083206400.1, WP_083206401.1, WP_067222158.1, WP_067223557.1, WP_067223459.1, WP_067224081.1, WP_067221332.1, WP_067222461.1, WP_067222971.1, WP_067222989.1, WP_067222992.1, WP_067215613.1, WP_067215616.1, WP_067215618.1, WP_067215621.1, WP_067219018.1, WP_067219936.1, WP_067219938.1, WP_067222456.1, WP_067217898.1, WP_083202555.1, WP_088946043.1, WP_067215509.1, WP_067215512.1, WP_067218063.1, WP_083206098.1, WP_067224447.1, WP_067218243.1, WP_067216237.1, WP_067223377.1, WP_067216446.1, WP_083206242.1, WP_067217881.1, WP_067217883.1, WP_067217886.1, WP_083206082.1, WP_067224440.1, WP_067220929.1, WP_067220920.1, WP_067220924.1, WP_067220927.1, WP_067219724.1, WP_067220401.1, WP_067220403.1, WP_067220405.1, WP_067220407.1, WP_067220902.1, WP_067220905.1, WP_067223046.1, WP_067224417.1, WP_067215979.1, WP_067223175.1, WP_067224652.1, WP_083206425.1, WP_067222227.1, WP_067224717.1, WP_083206076.1, WP_067218437.1, WP_067218439.1, WP_067224603.1, WP_067218415.1, WP_067221992.1, WP_067221993.1, WP_067221995.1, WP_067223913.1